DTTP biosynthesis in Mycobacterium adipatum

Class: Pyrimidine metabolism. Proteins placed by automatic annotation (unreviewed entries).

Member: thymidylate synthase (EC 2.1.1.45). Genes: thyA (A7U43_18980, A0A172UPR8)
  dUMP + (6R)-5,10-methylene-5,6,7,8-tetrahydrofolate = 7,8-dihydrofolate + dTMP [RHEA:12104]
